Pyruvate metabolism in Caulobacter sp. (strain K31)
Subsystem of Path2Models BMID000000140986, a genome-scale metabolic model of Caulobacter sp. (strain K31). It holds 41 reactions and 94 genes.
The model assigns no subsystems; reactions are grouped by the KEGG pathway of their KEGG reaction, so a group may be only a fragment of its pathway. Arrows are two-way because the pipeline did not curate directions.

reaction | equation | compartment | EC | gene rule | PMID
Acetyl-CoA:acetyl-CoA C-acetyltransferase | CoA + acetoacetyl-CoA(4-) ⇌ 2 acetyl-CoA(4-) | intracellular | 2.3.1.16, 2.3.1.9 | Caul_0126 or Caul_1001 or Caul_1270 or Caul_1696 or Caul_1953 or Caul_2916 or Caul_3311 or Caul_3619 or Caul_4010 or Caul_4515 or Caul_4519 or Caul_4752 or Caul_5144 | -
acetyl-CoA:enzyme N6-(dihydrolipoyl)lysine S-acetyltransferase | dihydrolipoylprotein + acetyl-CoA(4-) ⇌ CoA + [Dihydrolipoyllysine-residue acetyltransferase] S-acetyldihydrolipoyllysine | intracellular | 2.3.1.12 | Caul_0581 or Caul_2757 or Caul_0235 or Caul_1873 or Caul_2755 or Caul_2759 or Caul_2760 or Caul_3079 | -
R03270 | H(+) + [Dihydrolipoyllysine-residue acetyltransferase] S-acetyldihydrolipoyllysine + Thiamine diphosphate ⇌ 2-Hydroxyethyl-ThPP + Enzyme N6-(lipoyl)lysine | intracellular | 1.2.4.1 | Caul_2759 or Caul_2760 or Caul_3079 or Caul_0235 or Caul_0581 or Caul_1873 or Caul_2755 or Caul_2757 | -
pyruvate:thiamin diphosphate acetaldehydetransferase (decarboxylating) | H(+) + H(+) + pyruvate + Thiamine diphosphate ⇌ CO(2) + 2-Hydroxyethyl-ThPP | intracellular | 1.2.4.1, 2.2.1.6, 4.1.1.1 | Caul_2759 or Caul_2760 or Caul_3079 or Caul_2723 or Caul_3003 or Caul_3351 or Caul_3353 or Caul_4353 or Caul_0235 or Caul_0581 or Caul_1873 or Caul_2755 or Caul_2757 or MetaCyc_GH0Y_2776_MONOMER or MetaCyc_GH0Y_2777_MONOMER | -
phosphate:oxaloacetate carboxy-lyase (adding phosphate;phosphoenolpyruvate-forming) | H(+) + oxaloacetate + phosphate ⇌ CO(2) + H2O + phosphoenolpyruvate | intracellular | 4.1.1.31 | Caul_1759 | -
(S)-Malate:NADP+ oxidoreductase(oxaloacetate-decarboxylating) | CO(2) + pyruvate + NADPH ⇌ NADP(+) + (S)-malate | intracellular | 1.1.1.38, 1.1.1.39, 1.1.1.40, 4.1.1.3 | Caul_3722 or Caul_4968 or MetaCyc_GH0Y_5058_MONOMER or MetaCyc_GH0Y_3759_MONOMER or MetaCyc_GH0Y_5022_MONOMER | -
(S)-malate hydro-lyase (fumarate-forming) | H2O + fumarate(2-) ⇌ (S)-malate | intracellular | 4.2.1.2 | Caul_3367 or MetaCyc_GH0Y_3398_MONOMER | -
(S)-malate:NAD+ oxidoreductase | H(+) + NADH(2-) + oxaloacetate ⇌ NAD(+) + (S)-malate | intracellular | 1.1.1.299, 1.1.1.37, 1.1.1.38 | Caul_5004 or MetaCyc_GH0Y_2229_MONOMER | -
(S)-malate:NAD+ oxidoreductase (decarboxylating) | NAD(+) + (S)-malate ⇌ NADH(2-) + CO(2) + pyruvate | intracellular | 1.1.1.38, 1.1.1.39, 1.1.1.40, 4.1.1.3 | Caul_3722 or Caul_4968 or MetaCyc_GH0Y_5058_MONOMER | -
pyruvate:ferredoxin 2-oxidoreductase (CoA-acetylating) | H(+) + CO(2) + reduced ferredoxin + acetyl-CoA(4-) ⇌ CoA + oxidized ferredoxin + pyruvate | intracellular | 1.2.7.-, 1.2.7.1 | Caul_0235 or Caul_0581 or Caul_1873 or Caul_2755 or Caul_2757 or Caul_2759 or Caul_2760 or Caul_3079 | -
ATP:pyruvate 2-O-phosphotransferase | pyruvate + ATP ⇌ H(+) + ADP + phosphoenolpyruvate | intracellular | 2.7.1.40 | Caul_1443 or Caul_2538 or MetaCyc_GH0Y_1452_MONOMER | -
ATP:pyruvate,phosphate phosphotransferase | pyruvate + ATP + phosphate ⇌ H(+) + diphosphate(3-) + AMP + phosphoenolpyruvate | intracellular | 2.7.9.1 | Caul_2179 or MetaCyc_GH0Y_2194_MONOMER | -
NTP:pyruvate O2-phosphotransferase | pyruvate + ribonucleoside triphosphate ⇌ ribonucleoside diphosphate + phosphoenolpyruvate | intracellular | 2.7.1.40 | Caul_1443 | -
ATP:oxaloacetate carboxy-lyase (transphosphorylating;phosphoenolpyruvate-forming) | CO(2) + ADP + phosphoenolpyruvate ⇌ ATP + oxaloacetate | intracellular | 4.1.1.49 | Caul_1759 | -
(S)-Lactate:oxaloacetate oxidoreductase | pyruvate + (S)-malate ⇌ (S)-lactate + oxaloacetate | intracellular | 1.1.99.7 | Caul_3608 | -
(S)-Lactate:ferricytochrome-c 2-oxidoreductase | 2 H(+) + pyruvate + 2 ferrocytochrome c ⇌ (S)-lactate + 2 ferricytochrome c | intracellular | 1.1.2.3 | Caul_3608 | -
(S)-Lactate:NAD+ oxidoreductase | H(+) + NADH(2-) + pyruvate ⇌ (S)-lactate + NAD(+) | intracellular | 1.1.1.27 | Caul_3608 or MetaCyc_GH0Y_3644_MONOMER | -
(S)-lactaldehyde:NAD+ oxidoreductase | H2O + (S)-lactaldehyde + NAD(+) ⇌ 2 H(+) + NADH(2-) + (S)-lactate | intracellular | 1.2.1.-, 1.2.1.21, 1.2.1.22 | MetaCyc_GH0Y_4003_MONOMER | -
Acetaldehyde:NAD+ oxidoreductase | H2O + acetaldehyde + NAD(+) ⇌ 2 H(+) + NADH(2-) + acetate | intracellular | 1.17.1.4, 1.2.1.18, 1.2.1.19, 1.2.1.21, 1.2.1.22, 1.2.1.24, 1.2.1.28, 1.2.1.3, 1.2.1.31, 1.2.1.32, 1.2.1.36, 1.2.1.39, 1.2.1.41, 1.2.1.46, 1.2.1.47, 1.2.1.48, 1.2.1.5, 1.2.1.69, 1.2.1.8, 1.5.1.12 | Caul_2340 or Caul_2375 or Caul_4341 or Caul_5442 or MetaCyc_GH0Y_5495_MONOMER or MetaCyc_GH0Y_442_MONOMER or MetaCyc_GH0Y_447_MONOMER or MetaCyc_GH0Y_461_MONOMER or MetaCyc_GH0Y_1137_MONOMER or MetaCyc_GH0Y_2356_MONOMER or MetaCyc_GH0Y_2391_MONOMER or MetaCyc_GH0Y_2408_MONOMER or MetaCyc_GH0Y_2764_MONOMER or MetaCyc_GH0Y_3274_MONOMER or MetaCyc_GH0Y_3653_MONOMER or MetaCyc_GH0Y_3660_MONOMER or MetaCyc_GH0Y_3827_MONOMER or MetaCyc_GH0Y_4004_MONOMER or MetaCyc_GH0Y_4391_MONOMER | -
ATP:acetate phosphotransferase | acetyl phosphate(2-) + ADP ⇌ acetate + ATP | intracellular | 2.7.2.1, 2.7.2.15 | Caul_1954 or MetaCyc_GH0Y_1967_MONOMER | -
Acetyl-CoA hydrolase | H2O + acetyl-CoA(4-) ⇌ H(+) + CoA + acetate | intracellular | 3.1.2.1 | Caul_5056 or MetaCyc_GH0Y_5110_MONOMER | -
ATP:acetate adenylyltransferase | H(+) + acetate + ATP ⇌ diphosphate(3-) + acetyl AMP | intracellular | 6.2.1.1 | Caul_0111 | -
acetyl adenylate:CoA acetyltransferase | H(+) + AMP + acetyl-CoA(4-) ⇌ CoA + acetyl AMP | intracellular | 6.2.1.1 | Caul_0111 | -
diphosphate:acetate phosphotransferase | acetyl phosphate(2-) + phosphate ⇌ diphosphate(3-) + acetate | intracellular | 2.7.2.12 | Caul_1954 | -
Acetaldehyde:NADP+ oxidoreductase | H2O + NADP(+) + acetaldehyde ⇌ 2 H(+) + acetate + NADPH | intracellular | 1.2.1.3, 1.2.1.4, 1.2.1.5 | Caul_2340 or Caul_2375 or Caul_4341 or Caul_5442 | -
Acetate:CoA ligase (ADP-forming) | CoA + acetate + ATP ⇌ acetyl-CoA(4-) + ADP + phosphate | intracellular | 6.2.1.13 | Caul_0111 or MetaCyc_GH0Y_112_MONOMER | -
acetyl-CoA:3-methyl-2-oxobutanoate C-acetyltransferase (thioester-hydrolysing, carboxymethyl-forming) | H2O + acetyl-CoA(4-) + 3-methyl-2-oxobutanoate ⇌ H(+) + CoA + (2S)-2-isopropylmalate(2-) | intracellular | 2.3.3.13, 4.1.3.12 | Caul_1485 or MetaCyc_GH0Y_1494_MONOMER | -
Acetyl-CoA:carbon-dioxide ligase (ADP-forming) | H(+) + malonyl-CoA(5-) + ADP + phosphate ⇌ acetyl-CoA(4-) + ATP + bicarbonate | intracellular | 6.4.1.2 | Caul_0734 or Caul_2564 or Caul_2565 or Caul_4978 | -
Acetyl-CoA:formate C-acetyltransferase | CoA + pyruvate ⇌ acetyl-CoA(4-) + formate | intracellular | 1.97.1.4, 2.3.1.54 | Caul_0235 or Caul_0581 or Caul_1873 or Caul_2755 or Caul_2757 or Caul_2759 or Caul_2760 or Caul_3079 | -
acetaldehyde:NAD+ oxidoreductase (CoA-acetylating) | H(+) + NADH(2-) + acetyl-CoA(4-) ⇌ CoA + acetaldehyde + NAD(+) | intracellular | 1.2.1.10 | MetaCyc_GH0Y_5495_MONOMER or MetaCyc_GH0Y_442_MONOMER or MetaCyc_GH0Y_447_MONOMER or MetaCyc_GH0Y_461_MONOMER or MetaCyc_GH0Y_1137_MONOMER or MetaCyc_GH0Y_2356_MONOMER or MetaCyc_GH0Y_2391_MONOMER or MetaCyc_GH0Y_2408_MONOMER or MetaCyc_GH0Y_2764_MONOMER or MetaCyc_GH0Y_3274_MONOMER or MetaCyc_GH0Y_3653_MONOMER or MetaCyc_GH0Y_3660_MONOMER or MetaCyc_GH0Y_3827_MONOMER or MetaCyc_GH0Y_4004_MONOMER or MetaCyc_GH0Y_4391_MONOMER | -
enzyme N6-(dihydrolipoyl)lysine:NAD+ oxidoreductase | H(+) + NADH(2-) + Enzyme N6-(lipoyl)lysine ⇌ dihydrolipoylprotein + NAD(+) | intracellular | 1.8.1.4 | Caul_0235 or Caul_1873 or Caul_2755 or Caul_0231 or Caul_0232 or Caul_0582 or Caul_0587 or Caul_1870 or Caul_1871 or Caul_1872 or Caul_0581 or Caul_2757 or Caul_2759 or Caul_2760 or Caul_3079 | -
(R)-Lactate:NAD+ oxidoreductase | H(+) + NADH(2-) + pyruvate ⇌ (R)-lactate + NAD(+) | intracellular | 1.1.1.28 | Caul_1358 or MetaCyc_GH0Y_1367_MONOMER | -
(R)-S-Lactoylglutathione hydrolase | H(+) + (R)-lactate + glutathione ⇌ (R)-S-lactoylglutathionate(1-) + H2O | intracellular | 3.1.2.6 | Caul_0378 or MetaCyc_GH0Y_381_MONOMER | -
(R)-S-Lactoylglutathione methylglyoxal-lyase (isomerizing) | methylglyoxal + glutathione ⇌ (R)-S-lactoylglutathionate(1-) | intracellular | 4.4.1.5 | Caul_2056 | -
(R)-Lactaldehyde:NAD+ 2-oxidoreductase | H2O + NAD(+) + (R)-lactaldehyde ⇌ 2 H(+) + NADH(2-) + (R)-lactate | intracellular | 1.2.1.21, 1.2.1.23 | - | -
acetyl-CoA:phosphate acetyltransferase | CoA + acetyl phosphate(2-) ⇌ acetyl-CoA(4-) + phosphate | intracellular | 2.3.1.8 | MetaCyc_GH0Y_1968_MONOMER | -
GTP:oxaloacetate carboxy-lyase (adding GTP;phosphoenolpyruvate-forming) | H(+) + oxaloacetate + GTP ⇌ CO(2) + GDP(2-) + phosphoenolpyruvate | intracellular | 4.1.1.32 | Caul_1759 | -
ITP:oxaloacetate carboxy-lyase (adding ITP; phosphoenolpyruvate-forming) | H(+) + CO(2) + phosphoenolpyruvate + IDP ⇌ ITP(3-) + oxaloacetate | intracellular | 4.1.1.32, 4.1.1.49 | Caul_1759 | -
(S)-malate:NADP+ oxidoreductase | H(+) + oxaloacetate + NADPH ⇌ NADP(+) + (S)-malate | intracellular | 1.1.1.299, 1.1.1.82 | Caul_5004 or MetaCyc_GH0Y_5058_MONOMER | -
ATP:pyruvate,water phosphotransferase | H2O + pyruvate + ATP ⇌ 2 H(+) + AMP + phosphoenolpyruvate + phosphate | intracellular | 2.7.9.2 | Caul_1443 | -
Succinate:ubiquinone oxidoreductase | succinate(2-) + Ubiquinone ⇌ Ubiquinol + fumarate(2-) | intracellular | 1.3.5.1 | Caul_4837 or Caul_4838 or Caul_4839 or Caul_4840 | -